Organism: Rubrobacter xylanophilus DSM 9941. Proteins placed by automatic annotation (unreviewed entries).

Sub-pathway: L-threonine from L-aspartate
Step 1 of 5: aspartate kinase (EC 2.7.2.4). Genes: Rxyl_1090 (Q1AX22), Rxyl_0098 (Q1AZV0)
  L-aspartate + ATP = 4-phospho-L-aspartate + ADP [RHEA:23776]
Step 3 of 5: homoserine dehydrogenase (EC 1.1.1.3). Genes: Rxyl_1091 (Q1AX21)
  L-homoserine + NAD(+) = L-aspartate 4-semialdehyde + NADH + H(+) [RHEA:15757]
  L-homoserine + NADP(+) = L-aspartate 4-semialdehyde + NADPH + H(+) [RHEA:15761]
Step 4 of 5: homoserine kinase (EC 2.7.1.39). Genes: thrB (Rxyl_3124, Q1ARE7)
  L-homoserine + ATP = O-phospho-L-homoserine + ADP + H(+) [RHEA:13985]
Step 5 of 5: threonine synthase (EC 4.2.3.1). Genes: Rxyl_3123 (Q1ARE8)
  O-phospho-L-homoserine + H2O = L-threonine + phosphate [RHEA:10840]

Pathway: L-threonine biosynthesis (amino-acid biosynthesis) in Rubrobacter xylanophilus DSM 9941.
